A KEGG organism pathway
Organism: Scyliorhinus canicula (smaller spotted catshark) (Eukaryotes > Animals > other Vertebrates > Cartilaginous fishes)
The steps and any description are KEGG's general ones. This genome's genes are matched to them by orthology.

Reactions:
  Thiamin monophosphate => Thiamine. Thiamin monophosphate + H2O <=> Thiamine + Orthophosphate (R02135, EC 3.1.3.1). Catalysed by alkaline phosphatase: alpi.1 (119976616), alpl (119979491).
  Thiamine => Thiamin diphosphate. ATP + Thiamine <=> AMP + Thiamin diphosphate (R00619, EC 2.7.6.2). Catalysed by thiamine pyrophosphokinase: tpk1 (119966311).
  Thiamin diphosphate => Thiamin monophosphate. Thiamin diphosphate + H2O <=> Thiamin monophosphate + Orthophosphate (R00615, EC 3.6.1.15). Catalysed by nucleoside-triphosphatase: ntpcr (119967678).
  Thiamin diphosphate => Thiamin triphosphate. Thiamin diphosphate + ADP <=> Thiamin triphosphate + AMP (R11319, EC 2.7.4.3). Catalysed by adenylate kinase: ak7b (119950927), ak8 (119955692), 119955856, 119956996, 119957222, ak5 (119964367), ak2 (119966175).
  [Enzyme]-cysteine + L-Cysteine => [Enzyme]-S-sulfanylcysteine. [Enzyme]-cysteine + L-Cysteine <=> [Enzyme]-S-sulfanylcysteine + L-Alanine (R07460, EC 2.8.1.7). Catalysed by cysteine desulfurase: nfs1 (119969713).

This pathway is Thiamine metabolism - Scyliorhinus canicula (smaller spotted catshark).
KEGG pathway scau00730
Class: Metabolism > Metabolism of cofactors and vitamins
